Multi-process regulation > phosphatidylinositol and inositol phosphate system > degradation > phosphatidylinositol phospholipase C (PI-PLC)
Digitaria exilis, MapMan bin assignment (PLAZA 5.0)

Identifier: 27.5.2.8
Parent bin: Multi-process regulation > phosphatidylinositol and inositol phosphate system > degradation

Genes assigned to this bin (10):
- Dexi2A01G0037520
- Dexi2B01G0036540
- Dexi3A01G0000210
- Dexi3A01G0009940
- Dexi3B01G0000140
- Dexi3B01G0010040
- Dexi8A01G0000150
- Dexi8B01G0000160
- Dexi9A01G0038820
- Dexi9B01G0037780
